Cell cycle - Caulobacter - Ochrobactrum quorumnocens
KEGG pathway och04112
Organism: Ochrobactrum quorumnocens (Prokaryotes > Bacteria > Alphaproteobacteria > Ochrobactrum)
The steps and any description are KEGG's general ones. This genome's genes are matched to them by orthology.
Class: Cellular Processes > Cell growth and death

Interactions and regulation (reference wiring, genes placed by orthology):
  Key: -> activation, -| inhibition, => induced expression, =| repressed expression, --- binding, -+- dissociation, ..> indirect effect, -/- lost interaction, ... state change.
  CES85_0651 [pleC] -> CES85_3907 [pleD] (phosphorylation)
  CES85_0651 [pleC] -| divK (dephosphorylation)
  CES85_0651 [pleC] --- CES85_0613 [divJ]
  divK -| CES85_1157 [cckA]
  CES85_1157 [cckA] -> CES85_1824 [chpT] (phosphorylation)
  CES85_1824 [chpT] -> ctrA (phosphorylation)
  CES85_1824 [chpT] -| CES85_5482 [cpdR] (phosphorylation)
  ctrA => divK; CES85_1565 [ftsQ]; ftsZ; ftsA; ftsW; murG; CES85_0561 [ccrM]; CES85_3907 [pleD]
  CES85_0613 [divJ] -> divK; CES85_3907 [pleD] (phosphorylation)
  dnaA => dnaB
  lon -| CES85_0561 [ccrM]
  the complex of clpP/CES85_2973 [clpP] + clpX -| ctrA
  the complex of clpP/CES85_2973 [clpP] + clpX -| CES85_5482 [cpdR]

Genes:
  lon (CES85_1241): ATP-dependent protease La [K01338; EC 3.4.21.53]
  clpP (CES85_1244): ATP-dependent Clp endopeptidase, proteolytic subunit ClpP [K01358; EC 3.4.21.92]
  CES85_2973: clp protease family protein [K01358; EC 3.4.21.92]
  dnaA (CES85_0001): chromosomal replication initiator protein DnaA [K02313]
  dnaB (CES85_0508): replicative DNA helicase [K02314; EC 5.6.2.3]
  CES85_3907: diguanylate cyclase domain protein [K02488; EC 2.7.7.65]
  murG (CES85_1569): undecaprenyldiphospho-muramoylpentapeptide beta-N-acetylglucosaminyltransferase [K02563; EC 2.4.1.227]
  ftsZ (CES85_1563): cell division protein FtsZ [K03531]
  clpX (CES85_1243): ATP-dependent Clp protease, ATP-binding subunit ClpX [K03544]
  ftsW (CES85_1570): cell division protein FtsW [K03588; EC 2.4.99.28]
  CES85_1565: POTRA domain, FtsQ-type family protein [K03589]
  ftsA (CES85_1564): cell division protein FtsA [K03590]
  CES85_0651: sensory box protein [K07716; EC 2.7.13.3]
  CES85_0613: his Kinase A domain protein [K11357; EC 2.7.13.3]
  divK (CES85_3906): response regulator [K11443]
  rseP (CES85_1293): RIP metalloprotease RseP [K11749; EC 3.4.24.-]
  CES85_0561: DNA methylase family protein [K13581; EC 2.1.1.72]
  ctrA (CES85_1825): response regulator [K13584]
  CES85_1157: sensory box protein [K13587; EC 2.7.13.3]
  CES85_1824: hypothetical protein [K13588]
  CES85_5482: response regulator [K13589]
